One subsystem of AGORA2 Peptostreptococcus russellii Calf135, a genome-scale metabolic model of Peptostreptococcus russellii Calf135, version 2.01: 9 reactions and 4 genes.
Reactions are grouped by the subsystem they have in other AGORA2 strains.

reaction | equation | compartment | EC | gene rule | PMID
Amylomaltase (maltotriose) | Maltose + maltotriose => D-glucose + Maltotetraose | cytoplasm | 2.4.1.25 | BMY82_RS01160 | -
beta-glucosidase (methyl-alpha-D-glucoside) | Water + alpha-Methyl-D-glucoside <=> D-glucose + methanol | cytoplasm | 3.2.1.21 | BMY82_RS04665 | -
beta-glucosidase | Water + beta-Methylglucoside <=> D-glucose + methanol | cytoplasm | 3.2.1.21 | BMY82_RS04665 | -
Amylomaltase (maltotetraose) | Maltose + Maltotetraose => D-glucose + maltopentaose | cytoplasm | 2.4.1.25 | BMY82_RS01160 | -
Amylomaltase (maltopentaose) | Maltose + maltopentaose => D-glucose + Maltohexaose | cytoplasm | 2.4.1.25 | BMY82_RS01160 | -
Amylomaltase (maltohexaose) | Maltose + Maltohexaose => D-glucose + maltoheptaose | cytoplasm | 2.4.1.25 | BMY82_RS01160 | -
1,4-beta-D-Glucan glucohydrolase | cellobiose + Water => 2 D-glucose | cytoplasm | 3.2.1.21 | BMY82_RS04665 | -
glycogen synthase (ADPGlc) | ADP alpha-D-glucoside(2-) => ADP + Glycogen + proton | cytoplasm | 2.4.1.21 | BMY82_RS01185 | -
glycogen phosphorylase | Glycogen + hydrogenphosphate => D-Glucose 1-phosphate | cytoplasm | - | BMY82_RS01190 | -

Subsystem: Starch and sucrose metabolism